D-ribose degradation in Musicola paradisiaca Ech703

Class: Carbohydrate metabolism. Proteins placed by automatic annotation (unreviewed entries).

Sub-pathway: D-ribose 5-phosphate from beta-D-ribopyranose
Step 1 of 2: D-ribose pyranase (EC 5.4.99.62). Genes: rbsD (Dd703_3978, C6C6C2)
  beta-D-ribopyranose = beta-D-ribofuranose [RHEA:25432]
Step 2 of 2: ribokinase (EC 2.7.1.15). Genes: rbsK (Dd703_3974, C6C6B8)
  D-ribose + ATP = D-ribose 5-phosphate + ADP + H(+) [RHEA:13697]
